TRNA-queuosine biosynthesis in Legionella pneumophila subsp. pneumophila str. Philadelphia 1

Class: tRNA modification. Proteins placed by automatic annotation (unreviewed entries).

Member: preQ1 synthase (EC 1.7.1.13). Genes: queF (lpg0616, Q5ZXW5)
  7-aminomethyl-7-carbaguanine + 2 NADP(+) = 7-cyano-7-carbaguanine + 2 NADPH + 3 H(+) [RHEA:13409]
Member: epoxyqueuosine reductase (EC 1.17.99.6). Genes: queH (lpg2740, Q5ZRY1)
  epoxyqueuosine(34) in tRNA + AH2 = queuosine(34) in tRNA + A + H2O [RHEA:32159]
